RNA processing > RNA modification > thiolation > CTU1-URM1 pathway > CTU1-CTU2 tRNA thiouridylase complex
Helianthus annuus, MapMan bin assignment (PLAZA 5.0)

Identifier: 16.5.5.1.4
Parent bin: RNA processing > RNA modification > thiolation > CTU1-URM1 pathway
Child terms with annotated genes: RNA processing > RNA modification > thiolation > CTU1-URM1 pathway > CTU1-CTU2 tRNA thiouridylase complex > component CTU1 (2); RNA processing > RNA modification > thiolation > CTU1-URM1 pathway > CTU1-CTU2 tRNA thiouridylase complex > component CTU2 (1)

RNA processing > RNA modification > thiolation > CTU1-URM1 pathway > CTU1-CTU2 tRNA thiouridylase complex > component CTU1 (2):
HanXRQChr17g0533361 HanXRQChr17g0533371

RNA processing > RNA modification > thiolation > CTU1-URM1 pathway > CTU1-CTU2 tRNA thiouridylase complex > component CTU2 (1):
HanXRQChr09g0252561
